Organism: Streptomyces paludis. Proteins placed by automatic annotation (unreviewed entries).

Member: N-acetylmuramic acid 6-phosphate etherase (EC 4.2.1.126). Genes: murQ (DVK44_19320, A0A345HRX4)
  N-acetyl-D-muramate 6-phosphate + H2O = N-acetyl-D-glucosamine 6-phosphate + (R)-lactate [RHEA:26410]

Pathway: N-acetylmuramate degradation (amino-sugar metabolism) in Streptomyces paludis.
